A KEGG organism pathway
Organism: Pseudomonas donghuensis (Prokaryotes > Bacteria > other Gammaproteobacteria > Pseudomonas)
Derived from the reference map by orthology, which does not show that the pathway is active here.

Reaction sequence 1
Step 1: D-Glucose 1-phosphate => dTDP-glucose. dTTP + D-Glucose 1-phosphate <=> Diphosphate + dTDP-glucose (R02328, EC 2.7.7.24). Catalysed by glucose-1-phosphate thymidylyltransferase: rfbA (BV82_1708).
Step 2: dTDP-glucose => dTDP-4-oxo-6-deoxy-D-glucose. dTDP-glucose <=> dTDP-4-oxo-6-deoxy-D-glucose + H2O (R06513, EC 4.2.1.46). Catalysed by dTDP-glucose 4,6-dehydratase: rfbB (BV82_1709).
Step 3: dTDP-4-oxo-6-deoxy-D-glucose <=> dTDP-4-dehydro-beta-L-rhamnose (R06514, EC 5.1.3.13). Catalysed by dTDP-4-dehydrorhamnose 3,5-epimerase: rfbC (BV82_1707).
Step 4: dTDP-4-dehydro-beta-L-rhamnose => dTDP-L-rhamnose. dTDP-L-rhamnose + NADP+ <=> dTDP-4-dehydro-beta-L-rhamnose + NADPH + H+ (R02777, EC 1.1.1.133). Catalysed by dTDP-4-dehydrorhamnose reductase: BV82_5003, rfbD (BV82_1706).

Further reactions
- D-Glucose 1-phosphate <=> D-Glucose 6-phosphate (R08639, EC 5.4.2.2). Catalysed by phosphoglucomutase: BV82_5030; phosphomannomutase / phosphoglucomutase: BV82_2172.
- 1D-myo-Inositol 3-phosphate => myo-Inositol. 1D-myo-Inositol 3-phosphate + H2O <=> myo-Inositol + Orthophosphate (R01187, EC 3.1.3.25). Catalysed by myo-inositol-1(or 4)-monophosphatase: BV82_0249.
- D-Glucose => D-Glucose 6-phosphate. ATP + D-Glucose <=> ADP + D-Glucose 6-phosphate (R00299, EC 2.7.1.2). Catalysed by glucokinase: BV82_0384.

Name of this pathway: Streptomycin biosynthesis - Pseudomonas donghuensis
KEGG pathway pdw00521
Class: Metabolism > Biosynthesis of other secondary metabolites

Streptomycin is an aminocyclitol-aminoglycoside antibiotic produced by Streptomyces griseus. Streptomycin consists of aminocyclitol (streptidine), 6-deoxyhexose (streptose), and N-methyl-L-glucosamine moieties, which are formed by independent biosynthetic pathways. All of the moieties are derived from D-glucose. The streptidine moiety is synthesized via myo-inositol, which is then oxidized at C-1 and transaminated to give scyllo-inosamine. After phosphorylation, the compound is transamidinated by arginine. The same procedure is repeated at the C-3 position. The streptose moiety is made from D-glucose via a dTDP-glucose pathway. The exact biosynthetic route for the N-methyl-L-glucosamine moiety is unknown, though the biosynthetic gene cluster have been proposed.

Modules complete in this genome
- dTDP-L-Rha biosynthesis, Glc-1P => dTDP-L-Rha (M00793)
